# Photosynthesis > photophosphorylation > photosystem II > PS-II complex

Organism: Digitaria exilis
Source: MapMan bin assignment (PLAZA 5.0)

Photosynthesis > photophosphorylation > photosystem II > PS-II complex > component PsbTn (2):
- Dexi1A01G0018510
- DexiUA01G0003440

Photosynthesis > photophosphorylation > photosystem II > PS-II complex > component PsbW (3):
Dexi3A01G0019440, Dexi3B01G0019940, Dexi5B01G0028910

Photosynthesis > photophosphorylation > photosystem II > PS-II complex > component PsbX (3):
Dexi2A01G0036680, Dexi2B01G0035310, Dexi9B01G0034880

Photosynthesis > photophosphorylation > photosystem II > PS-II complex > component PsbY (2):
Dexi6A01G0002120, Dexi6B01G0001960

Photosynthesis > photophosphorylation > photosystem II > PS-II complex > oxygen-evolving center (OEC) extrinsic components (5):
- Dexi4B01G0017930
- Dexi5A01G0031990
- Dexi2A01G0029230
- Dexi2B01G0028110
- Dexi4A01G0018330

Photosynthesis > photophosphorylation > photosystem II > PS-II complex > component PsbR (2):
- Dexi2A01G0002930
- DexiUA01G0012910

Identifier: 1.1.1.2
Parent bin: Photosynthesis > photophosphorylation > photosystem II
Child terms with annotated genes: Photosynthesis > photophosphorylation > photosystem II > PS-II complex > component PsbTn (2); Photosynthesis > photophosphorylation > photosystem II > PS-II complex > component PsbW (3); Photosynthesis > photophosphorylation > photosystem II > PS-II complex > component PsbX (3); Photosynthesis > photophosphorylation > photosystem II > PS-II complex > component PsbY (2); Photosynthesis > photophosphorylation > photosystem II > PS-II complex > oxygen-evolving center (OEC) extrinsic components (5); Photosynthesis > photophosphorylation > photosystem II > PS-II complex > component PsbR (2)
